Glycolysis in Maruca vitrata

Class: Carbohydrate degradation. Proteins placed by automatic annotation (unreviewed entries).

Sub-pathway: D-glyceraldehyde 3-phosphate from glycerone phosphate
Step 1 of 1: triose-phosphate isomerase (EC 5.3.1.1). Genes: A0A7D7PTI2
  D-glyceraldehyde 3-phosphate = dihydroxyacetone phosphate [RHEA:18585]
